# Monobactam biosynthesis - Talaromyces rugulosus
KEGG pathway trg00261
Organism: Talaromyces rugulosus (Eukaryotes > Fungi > Ascomycetes > Eurotiomycetes)
Derived from the reference map by orthology, which does not show that the pathway is active here.
Class: Metabolism > Biosynthesis of other secondary metabolites

Monobactams are beta-lactam antibiotics containing a monocyclic beta-lactam nucleus, which is structurally different from penicillin and cephalosporin core structures with another fused ring. This diagram shows biosynthesis of nocardicin A, a naturally occurring monobactam, via the pentapeptide formed by condensation of L-4-hydroxyphenylglycine (L-pHPG), L-arginine and L-serine. Other naturally occurring monobactams are also shown but the biosynthetic pathway is not yet fully characterized. Sulfazecin and other 3-aminomonobactamic acid derivatives are derived from serine or threonine, and tabtoxinine-beta-lactam is a phytotoxin. Aztreonam, a synthetic monobactam originally isolated as SQ 26,180 from Chromobacterium violaceum, is the first clinically used monobactam.

Reactions:
- L-Aspartate => 4-Phospho-L-aspartate. ATP + L-Aspartate <=> ADP + 4-Phospho-L-aspartate (R00480, EC 2.7.2.4). Catalysed by aspartate kinase: TRUGW13939_07962.
- Sulfate => Adenylyl sulfate. ATP + Sulfate <=> Diphosphate + Adenylyl sulfate (R00529, EC 2.7.7.4). Catalysed by sulfate adenylyltransferase: TRUGW13939_11124.

Other genes on the map:
- TRUGW13939_00707: uncharacterized protein [K00133; EC 1.2.1.11]
